L-lysine degradation via saccharopine pathway in Serpentinimonas maccroryi

Class: Amino-acid degradation. Proteins placed by automatic annotation (unreviewed entries).

Sub-pathway: glutaryl-CoA from L-lysine
Step 6 of 6: dihydrolipoyllysine-residue succinyltransferase (EC 2.3.1.61). Genes: sucB (SMCB_1106, A0A060NWU8)
  N(6)-[(R)-dihydrolipoyl]-L-lysyl-[protein] + succinyl-CoA = N(6)-[(R)-S(8)-succinyldihydrolipoyl]-L-lysyl-[protein] + CoA [RHEA:15213]
